Tetrahydrofolate interconversion in Rosistilla oblonga

Class: One-carbon metabolism. Proteins placed by automatic annotation (unreviewed entries).

Member: glycine hydroxymethyltransferase (EC 2.1.2.1). Genes: glyA (Mal33_22980, A0A518IT98)
  (6R)-5,10-methylene-5,6,7,8-tetrahydrofolate + glycine + H2O = (6S)-5,6,7,8-tetrahydrofolate + L-serine [RHEA:15481]
Member: methylenetetrahydrofolate reductase (NADH) (EC 1.5.1.54); methylenetetrahydrofolate reductase [NAD(P)H] (EC 1.5.1.20). Genes: metF (Mal33_43760, A0A518IZ46)
  (6S)-5-methyl-5,6,7,8-tetrahydrofolate + NAD(+) = (6R)-5,10-methylene-5,6,7,8-tetrahydrofolate + NADH + H(+) [RHEA:19821]
Member: methenyltetrahydrofolate cyclohydrolase (EC 3.5.4.9); methylenetetrahydrofolate dehydrogenase (NADP(+)) (EC 1.5.1.5). Genes: folD (Mal33_42640, A0A518IYS4)
  (6R)-5,10-methenyltetrahydrofolate + H2O = (6R)-10-formyltetrahydrofolate + H(+) [RHEA:23700]
  (6R)-5,10-methylene-5,6,7,8-tetrahydrofolate + NADP(+) = (6R)-5,10-methenyltetrahydrofolate + NADPH [RHEA:22812]
